Organism: Solanum tuberosum
Source: MapMan bin assignment (PLAZA 5.0)

Genes assigned to this bin (1):
- LOC102595702 (flap endonuclease GEN-like 1)

MapMan bin: Cell cycle organisation > mitosis and meiosis > meiotic recombination > meiotic crossover > class II interference-insensitive crossover pathway > Holliday junction resolvase (GEN1)
Identifier: 13.3.5.5.2.3
Parent bin: Cell cycle organisation > mitosis and meiosis > meiotic recombination > meiotic crossover > class II interference-insensitive crossover pathway
